A KEGG organism pathway
Organism: Pseudoalteromonas xiamenensis (Prokaryotes > Bacteria > other Gammaproteobacteria > Pseudoalteromonas)
Projected from a reference pathway through KEGG orthologs, so not all of it need apply to this organism.

## Reactions
L-Tyrosine => L-Tyrosyl-tRNA(Tyr). ATP + L-Tyrosine + tRNA(Tyr) <=> AMP + Diphosphate + L-Tyrosyl-tRNA(Tyr) (R02918, EC 6.1.1.1). Catalysed by tyrosyl-tRNA synthetase: J5O05_05600.
L-Alanine => L-Alanyl-tRNA. ATP + L-Alanine + tRNA(Ala) <=> AMP + Diphosphate + L-Alanyl-tRNA (R03038, EC 6.1.1.7). Catalysed by alanyl-tRNA synthetase: alaS (J5O05_05640).
L-Arginine => L-Arginyl-tRNA(Arg). ATP + L-Arginine + tRNA(Arg) <=> AMP + Diphosphate + L-Arginyl-tRNA(Arg) (R03646, EC 6.1.1.19). Catalysed by arginyl-tRNA synthetase: argS (J5O05_06050).
L-Asparagine => L-Asparaginyl-tRNA(Asn). ATP + L-Asparagine + tRNA(Asn) <=> AMP + Diphosphate + L-Asparaginyl-tRNA(Asn) (R03648, EC 6.1.1.22). Catalysed by asparaginyl-tRNA synthetase: asnS (J5O05_01530).
L-Glutamine => Glutaminyl-tRNA. ATP + L-Glutamine + tRNA(Gln) <=> AMP + Diphosphate + Glutaminyl-tRNA (R03652, EC 6.1.1.18). Catalysed by glutaminyl-tRNA synthetase: glnS (J5O05_00620).
Glycine => Glycyl-tRNA(Gly). ATP + Glycine + tRNA(Gly) <=> AMP + Diphosphate + Glycyl-tRNA(Gly) (R03654, EC 6.1.1.14). Catalysed by glycyl-tRNA synthetase alpha chain: glyQ (J5O05_10175); glycyl-tRNA synthetase beta chain: glyS (J5O05_10180).
L-Leucine => L-Leucyl-tRNA. ATP + L-Leucine + tRNA(Leu) <=> AMP + Diphosphate + L-Leucyl-tRNA (R03657, EC 6.1.1.4). Catalysed by leucyl-tRNA synthetase: leuS (J5O05_04115).
L-Methionyl-tRNA + 10-Formyltetrahydrofolate <=> Tetrahydrofolate + N-Formylmethionyl-tRNA (R03940, EC 2.1.2.9). Catalysed by methionyl-tRNA formyltransferase: fmt (J5O05_10245), J5O05_12515.
L-Phenylalanine => L-Phenylalanyl-tRNA(Phe). ATP + L-Phenylalanine + tRNA(Phe) <=> AMP + Diphosphate + L-Phenylalanyl-tRNA(Phe) (R03660, EC 6.1.1.20). Catalysed by phenylalanyl-tRNA synthetase alpha chain: pheS (J5O05_02410); phenylalanyl-tRNA synthetase beta chain: pheT (J5O05_02405).
L-Proline => L-Prolyl-tRNA(Pro). ATP + L-Proline + tRNA(Pro) <=> AMP + Diphosphate + L-Prolyl-tRNA(Pro) (R03661, EC 6.1.1.15). Catalysed by prolyl-tRNA synthetase: J5O05_00745.
L-Serine => L-Seryl-tRNA(Ser). ATP + L-Serine + tRNA(Ser) <=> AMP + Diphosphate + L-Seryl-tRNA(Ser) (R03662, EC 6.1.1.11). Catalysed by seryl-tRNA synthetase: serS (J5O05_01350).
L-Threonine => L-Threonyl-tRNA(Thr). ATP + L-Threonine + tRNA(Thr) <=> AMP + Diphosphate + L-Threonyl-tRNA(Thr) (R03663, EC 6.1.1.3). Catalysed by threonyl-tRNA synthetase: thrS (J5O05_01640).
L-Tryptophan => L-Tryptophanyl-tRNA(Trp). ATP + L-Tryptophan + tRNA(Trp) <=> AMP + Diphosphate + L-Tryptophanyl-tRNA(Trp) (R03664, EC 6.1.1.2). Catalysed by tryptophanyl-tRNA synthetase: trpS (J5O05_11355).
L-Aspartate => L-Aspartyl-tRNA(Asp). tRNA(Asp) + L-Aspartate + ATP <=> L-Aspartyl-tRNA(Asp) + Diphosphate + AMP (R05577, EC 6.1.1.12). Catalysed by aspartyl-tRNA synthetase: aspS (J5O05_02925).
L-Glutamate => L-Glutamyl-tRNA(Glu). tRNA(Glu) + L-Glutamate + ATP <=> L-Glutamyl-tRNA(Glu) + Diphosphate + AMP (R05578, EC 6.1.1.17). Catalysed by glutamyl-tRNA synthetase: J5O05_06145.
L-Serine => L-Seryl-tRNA(Sec). ATP + L-Serine + tRNA(Sec) <=> AMP + Diphosphate + L-Seryl-tRNA(Sec) (R08218, EC 6.1.1.11). Catalysed by seryl-tRNA synthetase: serS.

## Other genes on the map
J5O05_06740: tRNA-Ala [K14218]
J5O05_10320: tRNA-Ala [K14218]
J5O05_11065: tRNA-Ala [K14218]
J5O05_15080: tRNA-Ala [K14218]
J5O05_03585: tRNA-Arg [K14219]
J5O05_05725: tRNA-Arg [K14219]
J5O05_05730: tRNA-Arg [K14219]
J5O05_05735: tRNA-Arg [K14219]
J5O05_05740: tRNA-Arg [K14219]
J5O05_08315: tRNA-Arg [K14219]
J5O05_14230: tRNA-Arg [K14219]
J5O05_15215: tRNA-Asn [K14220]
J5O05_15220: tRNA-Asn [K14220]
J5O05_15225: tRNA-Asn [K14220]
J5O05_15230: tRNA-Asn [K14220]
J5O05_16730: tRNA-Asp [K14221]
J5O05_16735: tRNA-Asp [K14221]
J5O05_16740: tRNA-Asp [K14221]
J5O05_16745: tRNA-Asp [K14221]
J5O05_16750: tRNA-Asp [K14221]
J5O05_16755: tRNA-Asp [K14221]
J5O05_16760: tRNA-Asp [K14221]
J5O05_16765: tRNA-Asp [K14221]
J5O05_02650: tRNA-Cys [K14222]
J5O05_02675: tRNA-Cys [K14222]
J5O05_14825: tRNA-Gln [K14223]
J5O05_14835: tRNA-Gln [K14223]
J5O05_14845: tRNA-Gln [K14223]
J5O05_14855: tRNA-Gln [K14223]
J5O05_15085: tRNA-Glu [K14224]
J5O05_15090: tRNA-Glu [K14224]
J5O05_15095: tRNA-Glu [K14224]
J5O05_15100: tRNA-Glu [K14224]
J5O05_15105: tRNA-Glu [K14224]
J5O05_15110: tRNA-Glu [K14224]
J5O05_02655: tRNA-Gly [K14225]
J5O05_02665: tRNA-Gly [K14225]
J5O05_02680: tRNA-Gly [K14225]
J5O05_09200: tRNA-Gly [K14225]
J5O05_11470: tRNA-Gly [K14225]
J5O05_11475: tRNA-Gly [K14225]
J5O05_11480: tRNA-Gly [K14225]
J5O05_11485: tRNA-Gly [K14225]
J5O05_11490: tRNA-Gly [K14225]
J5O05_03580: tRNA-His [K14226]
J5O05_07335: tRNA-His [K14226]
J5O05_10315: tRNA-Ile [K14227]
J5O05_11060: tRNA-Ile [K14227]
J5O05_02660: tRNA-Leu [K14228]
J5O05_02670: tRNA-Leu [K14228]
J5O05_06535: tRNA-Leu [K14228]
J5O05_14815: tRNA-Leu [K14228]
J5O05_14830: tRNA-Leu [K14228]
J5O05_14840: tRNA-Leu [K14228]
J5O05_14850: tRNA-Leu [K14228]
J5O05_14860: tRNA-Leu [K14228]
J5O05_16445: tRNA-Leu [K14228]
J5O05_16450: tRNA-Leu [K14228]
J5O05_02845: tRNA-Lys [K14229]
J5O05_02850: tRNA-Lys [K14229]
J5O05_02855: tRNA-Lys [K14229]
J5O05_02860: tRNA-Lys [K14229]
J5O05_02865: tRNA-Lys [K14229]
J5O05_02870: tRNA-Lys [K14229]
J5O05_02875: tRNA-Lys [K14229]
J5O05_04265: tRNA-Met [K14230]
J5O05_08860: tRNA-Ile [K14230]
J5O05_10350: tRNA-Met [K14230]
J5O05_10355: tRNA-Met [K14230]
J5O05_14820: tRNA-Met [K14230]
J5O05_14865: tRNA-Met [K14230]
J5O05_05505: tRNA-Phe [K14231]
J5O05_05515: tRNA-Phe [K14231]
J5O05_05525: tRNA-Phe [K14231]
J5O05_03570: tRNA-Pro [K14232]
J5O05_03575: tRNA-Pro [K14232]
J5O05_03590: tRNA-Pro [K14232]
J5O05_10595: tRNA-Pro [K14232]
J5O05_00400: tRNA-Ser [K14233]
J5O05_00405: tRNA-Ser [K14233]
J5O05_01545: tRNA-Ser [K14233]
J5O05_02835: tRNA-Ser [K14233]
J5O05_05745: tRNA-Ser [K14233]
J5O05_09475: tRNA-Ser [K14233]
J5O05_09480: tRNA-Ser [K14233]
J5O05_05430: tRNA-Thr [K14234]
J5O05_05510: tRNA-Thr [K14234]
J5O05_05520: tRNA-Thr [K14234]
J5O05_09195: tRNA-Thr [K14234]
J5O05_09210: tRNA-Thr [K14234]
J5O05_06075: tRNA-Trp [K14235]
J5O05_11710: tRNA-Trp [K14235]
J5O05_03240: tRNA-Tyr [K14236]
J5O05_03245: tRNA-Tyr [K14236]
J5O05_09205: tRNA-Tyr [K14236]
J5O05_01075: tRNA-Val [K14237]
J5O05_01080: tRNA-Val [K14237]
J5O05_15045: tRNA-Val [K14237]
J5O05_15050: tRNA-Val [K14237]
J5O05_15055: tRNA-Val [K14237]
J5O05_15060: tRNA-Val [K14237]
J5O05_15065: tRNA-Val [K14237]
J5O05_15070: tRNA-Val [K14237]
J5O05_15075: tRNA-Val [K14237]

This pathway is Aminoacyl-tRNA biosynthesis - Pseudoalteromonas xiamenensis.
KEGG pathway pxi00970
Class: Genetic Information Processing > Translation
